A KEGG organism pathway
Organism: Bos mutus (wild yak) (Eukaryotes > Animals > Mammals > Artiodactyla)
Projected from a reference pathway through KEGG orthologs, so not all of it need apply to this organism.

Interactions and regulation (reference wiring, genes placed by orthology)
  Key: -> activation, -| inhibition, => induced expression, =| repressed expression, --- binding, -+- dissociation, ..> indirect effect, -/- lost interaction, ... state change.
  IFNG -> PSME1/PSME2/PSME3
  TNF -> PSME1/PSME2/PSME3
  TAPBP --- 102268170 [MHC1] group (102268170 [MHC1], 102270654 [MHC1], 102272326 [MHC1], 102275624 [MHC1], 102278231 [MHC1], 102281193 [MHC1], 102286220 [MHC1], 102286791 [MHC1], 102288356 [MHC1]); TAP1/TAP2
  102268170 [MHC1] group ... 102268170 [MHC1] group
  102268170 [MHC1] group -> 102276456 [KLRD1] group (102276456 [KLRD1], 102284891 [KLRD1], 102272599 [KLRC1], 102276352 [KLRC1], 102265399 [KIR3DL], 102273886 [KIR3DL], 102275967 [KIR3DL], 102277245 [KIR3DL], 102279480 [KIR3DL], 102285504 [KIR3DL])
  CD8A/CD8B --- 102268170 [MHC1] group
  LGMN -> CD74
  CD74 ... CD74
  CTSB group (CTSB, CTSL, CTSV, CTSS) -> CD74
  102269342 [MHC2] group (102269342 [MHC2], 102269978 [MHC2], 102270256 [MHC2], 102270548 [MHC2], 102270832 [MHC2], 102271117 [MHC2], 102271676 [MHC2], 102277803 [MHC2], 102282150 [MHC2], 102282432 [MHC2], 102282710 [MHC2], 102282998 [MHC2], 102283463 [MHC2], 102283754 [MHC2], 102284391 [MHC2], 102285144 [MHC2]) -> CD74
  CD4 --- 102269342 [MHC2] group
  CIITA -> RFX5/RFXANK/RFXAP; CREB1; NFYA/NFYB/NFYC
  102269342 [MHC2] group ... 102269342 [MHC2] group

Genes
  CTSB (102284921): cathepsin B [K01363; EC 3.4.22.1]
  CTSL (102269419): procathepsin L [K01365; EC 3.4.22.15]
  CTSV (102285097): cathepsin L2 [K01365; EC 3.4.22.15]
  CTSS (102287237): cathepsin S [K01368; EC 3.4.22.27]
  LGMN (102279974): legumain [K01369; EC 3.4.22.34]
  TNF (102277911): tumor necrosis factor isoform X1 [K03156]
  HSPA6 (102273821): heat shock 70 kDa protein 6 [K03283]
  HSPA8 (102273898): heat shock cognate 71 kDa protein [K03283]
  102278697: heat shock 70 kDa protein 1B [K03283]
  102278977: heat shock 70 kDa protein 1B [K03283]
  HSPA1L (102285944): heat shock 70 kDa protein 1-like isoform X2 [K03283]
  HSP90AA1 (102268088): heat shock protein HSP 90-alpha [K04079]
  HSP90AB1 (102277130): heat shock protein HSP 90-beta [K04079]
  102284756: heat shock protein HSP 90-alpha-like [K04079]
  IFNG (102267095): interferon gamma [K04687]
  TAP1 (102269065): transporter 1, ATP binding cassette subfamily B member [K05653; EC 7.4.2.14]
  TAP2 (102283284): transporter 2, ATP binding cassette subfamily B member [K05654; EC 7.4.2.14]
  CREB1 (102281756): cyclic AMP-responsive element-binding protein 1 isoform X1 [K05870]
  CD4 (102281198): CD4 molecule [K06454]
  CD8A (102270119): T-cell surface glycoprotein CD8 alpha chain [K06458]
  CD8B (102273155): T-cell surface glycoprotein CD8 beta chain [K06459]
  CD74 (102271919): HLA class II histocompatibility antigen gamma chain isoform X2 [K06505]
  102276456: natural killer cells antigen CD94-like [K06516]
  102284891: natural killer cells antigen CD94 isoform X1 [K06516]
  102272599: NKG2-A\/NKG2-B type II integral membrane protein [K06541]
  102276352: NKG2-A\/NKG2-B type II integral membrane protein-like isoform X1 [K06541]
  PSME1 (102267720): proteasome activator complex subunit 1 [K06696]
  PSME2 (102268643): proteasome activator complex subunit 2 [K06697]
  PSME3 (102273809): proteasome activator complex subunit 3 [K06698]
  102268170: BOLA class I histocompatibility antigen, alpha chain BL3-7 [K06751]
  102270654: BOLA class I histocompatibility antigen, alpha chain BL3-7-like [K06751]
  102272326: BOLA class I histocompatibility antigen, alpha chain BL3-7 [K06751]
  102275624: BOLA class I histocompatibility antigen, alpha chain BL3-6-like [K06751]
  102278231: BOLA class I histocompatibility antigen, alpha chain BL3-7-like [K06751]
  102281193: BOLA class I histocompatibility antigen, alpha chain BL3-7 [K06751]
  102286220: BOLA class I histocompatibility antigen, alpha chain BL3-6 [K06751]
  102286791: BOLA class I histocompatibility antigen, alpha chain BL3-7-like [K06751]
  102288356: H-2 class I histocompatibility antigen, Q10 alpha chain [K06751]
  102269342: HLA class II histocompatibility antigen, DM beta chain [K06752]
  102269978: SLA class II histocompatibility antigen, DQ haplotype D alpha chain [K06752]
  102270256: boLa class II histocompatibility antigen, DQB*0101 beta chain [K06752]
  102270548: HLA class II histocompatibility antigen, DQ alpha 2 chain [K06752]
  102270832: HLA class II histocompatibility antigen, DQ beta 2 chain-like [K06752]
  102271117: HLA class II histocompatibility antigen, DRB1-4 beta chain-like [K06752]
  102271676: DLA class II histocompatibility antigen, DR-1 beta chain-like [K06752]
  102277803: boLa class II histocompatibility antigen, DQB*0101 beta chain [K06752]
  102282150: DLA class II histocompatibility antigen, DR-1 beta chain-like [K06752]
  102282432: SLA class II histocompatibility antigen, DQ haplotype D alpha chain-like [K06752]
  102282710: rano class II histocompatibility antigen, A beta chain [K06752]
  102282998: HLA class II histocompatibility antigen, DO beta chain [K06752]
  102283463: HLA class II histocompatibility antigen, DR alpha chain [K06752]
  102283754: DLA class II histocompatibility antigen, DR-1 beta chain-like [K06752]
  102284391: HLA class II histocompatibility antigen, DM alpha chain [K06752]
  102285144: HLA class II histocompatibility antigen, DO alpha chain [K06752]
  102265399: killer cell immunoglobulin-like receptor 3DL1 [K07980]
  102273886: killer cell immunoglobulin-like receptor 2DS5 [K07980]
  102275967: LOW QUALITY PROTEIN: putative killer cell immunoglobulin-like receptor like protein KIR3DP1 [K07980]
  102277245: putative killer cell immunoglobulin-like receptor-like protein KIR3DX1 [K07980]
  102279480: killer cell immunoglobulin-like receptor 3DL2 [K07980]
  102285504: putative killer cell immunoglobulin-like receptor-like protein KIR3DX1 [K07980]
  CANX (102278147): calnexin [K08054]
  B2M (102271983): beta-2-microglobulin [K08055]
  PDIA3 (102281691): protein disulfide-isomerase A3 [K08056; EC 5.3.4.1]
  CALR (102275440): calreticulin [K08057]
  102282354: LOW QUALITY PROTEIN: calreticulin-like [K08057]
  TAPBP (102264737): TAP binding protein [K08058]
  IFI30 (102283775): interferon, gamma-inducible protein 30 [K08059]
  CIITA (102288153): class II major histocompatibility complex transactivator [K08060; EC 2.7.11.1]
  RFX5 (102272455): regulatory factor X 5 [K08061]
  RFXANK (102287152): regulatory factor X-associated ankyrin-containing protein [K08062]
  RFXAP (102280534): regulatory factor X-associated protein [K08063]
  NFYA (102284701): nuclear transcription factor Y, alpha [K08064]
  NFYB (102267238): nuclear transcription Y subunit beta [K08065]
  NFYC (102275648): nuclear transcription factor Y, gamma [K08066]
  HSPA4 (102268032): heat shock 70kDa protein 4 [K09489]
  HSPA5 (102283374): endoplasmic reticulum chaperone BiP [K09490; EC 5.6.1.10]
  HSPA2 (102273909): heat shock protein family A (Hsp70) member 2 [K26598]
  TAPBPL (102274910): tapasin-related protein [K28445]

The pathway described above: Antigen processing and presentation - Bos mutus (wild yak)
KEGG pathway bom04612
Class: Organismal Systems > Immune system
